Fatty acid biosynthesis - Fenollaria massiliensis
KEGG pathway fms00061
Organism: Fenollaria massiliensis (Prokaryotes > Bacteria > Clostridia > Fenollaria)
Projected from a reference pathway through KEGG orthologs, so not all of it need apply to this organism.
Only part of this genome's gene assignments is listed here.
Class: Metabolism > Lipid metabolism

## Reactions
* Acetoacetyl-[acp] <=> (3R)-3-Hydroxybutanoyl-[acyl-carrier protein]. (3R)-3-Hydroxybutanoyl-[acyl-carrier protein] + NADP+ <=> Acetoacetyl-[acp] + NADPH + H+ (R04533, EC 1.1.1.100). Catalysed by 3-oxoacyl-[acyl-carrier protein] reductase: M1R53_06560.
* 3-Oxohexanoyl-[acp] <=> (3R)-3-Hydroxyhexanoyl-[acyl-carrier protein]. (3R)-3-Hydroxyhexanoyl-[acyl-carrier protein] + NADP+ <=> 3-Oxohexanoyl-[acp] + NADPH + H+ (R04953, EC 1.1.1.100). Catalysed by 3-oxoacyl-[acyl-carrier protein] reductase: M1R53_06560.
* 3-Oxooctanoyl-[acp] <=> (3R)-3-Hydroxyoctanoyl-[acyl-carrier protein]. (3R)-3-Hydroxyoctanoyl-[acyl-carrier protein] + NADP+ <=> 3-Oxooctanoyl-[acp] + NADPH + H+ (R04536, EC 1.1.1.100). Catalysed by 3-oxoacyl-[acyl-carrier protein] reductase: M1R53_06560.
* 3-Oxodecanoyl-[acp] <=> (3R)-3-Hydroxydecanoyl-[acyl-carrier protein]. (3R)-3-Hydroxydecanoyl-[acyl-carrier protein] + NADP+ <=> 3-Oxodecanoyl-[acp] + NADPH (R04534, EC 1.1.1.100). Catalysed by 3-oxoacyl-[acyl-carrier protein] reductase: M1R53_06560.
* 3-Oxododecanoyl-[acp] <=> (3R)-3-Hydroxydodecanoyl-[acyl-carrier protein]. (3R)-3-Hydroxydodecanoyl-[acyl-carrier protein] + NADP+ <=> 3-Oxododecanoyl-[acp] + NADPH + H+ (R04964, EC 1.1.1.100). Catalysed by 3-oxoacyl-[acyl-carrier protein] reductase: M1R53_06560.
* 3-Oxotetradecanoyl-[acp] <=> (3R)-3-Hydroxytetradecanoyl-[acyl-carrier protein]. (3R)-3-Hydroxytetradecanoyl-[acyl-carrier protein] + NADP+ <=> 3-Oxotetradecanoyl-[acp] + NADPH + H+ (R04566, EC 1.1.1.100). Catalysed by 3-oxoacyl-[acyl-carrier protein] reductase: M1R53_06560.
* 3-Oxohexadecanoyl-[acp] <=> (3R)-3-Hydroxypalmitoyl-[acyl-carrier protein]. (3R)-3-Hydroxypalmitoyl-[acyl-carrier protein] + NADP+ <=> 3-Oxohexadecanoyl-[acp] + NADPH + H+ (R04543, EC 1.1.1.100). Catalysed by 3-oxoacyl-[acyl-carrier protein] reductase: M1R53_06560.
* 3-Oxoacyl-[acyl-carrier protein] <=> (3R)-3-Hydroxyacyl-[acyl-carrier protein]. (3R)-3-Hydroxyacyl-[acyl-carrier protein] + NADP+ <=> 3-Oxoacyl-[acyl-carrier protein] + NADPH + H+ (R02767, EC 1.1.1.100). Catalysed by 3-oxoacyl-[acyl-carrier protein] reductase: M1R53_06560.
* 3-Oxostearoyl-[acp] <=> (3R)-3-Hydroxyoctadecanoyl-[acyl-carrier protein]. 3-Oxostearoyl-[acp] + NADPH + H+ <=> (3R)-3-Hydroxyoctadecanoyl-[acyl-carrier protein] + NADP+ (R07763, EC 1.1.1.100). Catalysed by 3-oxoacyl-[acyl-carrier protein] reductase: M1R53_06560.
